A KEGG organism pathway
Organism: Rhodococcus ruber (Prokaryotes > Bacteria > Actinomycetota > Rhodococcus)
The steps and any description are KEGG's general ones. This genome's genes are matched to them by orthology.

[Genes]
- CS378_09790: CoA transferase [K01796; EC 5.1.99.4]
- CS378_10715: CoA transferase [K01796; EC 5.1.99.4]
- CS378_10740: carnitine dehydratase [K01796; EC 5.1.99.4]
- CS378_11485: CoA transferase [K01796; EC 5.1.99.4]
- CS378_23890: CoA transferase [K01796; EC 5.1.99.4]
- CS378_08695: acyl-CoA oxidase [K00232; EC 1.3.3.6]
- CS378_01350: long-chain fatty acid--CoA ligase [K01897; EC 6.2.1.3]
- CS378_02690: long-chain fatty acid--CoA ligase [K01897; EC 6.2.1.3]
- CS378_05455: long-chain fatty acid--CoA ligase [K01897; EC 6.2.1.3]
- CS378_06300: long-chain fatty acid--CoA ligase [K01897; EC 6.2.1.3]
- CS378_11105: long-chain fatty acid--CoA ligase [K01897; EC 6.2.1.3]
- CS378_14780: long-chain fatty acid--CoA ligase [K01897; EC 6.2.1.3]
- CS378_15155: acyl-CoA synthetase [K01897; EC 6.2.1.3]
- CS378_16500: long-chain fatty acid--CoA ligase [K01897; EC 6.2.1.3]
- CS378_16605: acyl-CoA synthetase [K01897; EC 6.2.1.3]
- CS378_20020: acyl-CoA synthetase [K01897; EC 6.2.1.3]
- CS378_20090: acyl-CoA synthetase [K01897; EC 6.2.1.3]
- CS378_20880: acyl-CoA synthetase [K01897; EC 6.2.1.3]
- CS378_22810: AMP-dependent synthetase [K01897; EC 6.2.1.3]
- CS378_23690: CoA synthetase [K01897; EC 6.2.1.3]
- CS378_23730: long-chain fatty acid--CoA ligase [K01897; EC 6.2.1.3]
- CS378_24760: long-chain fatty acid--CoA ligase [K01897; EC 6.2.1.3]
- CS378_06480: NAD(+) diphosphatase [K03426; EC 3.6.1.22]
- CS378_01665: FAD-binding oxidoreductase [K00803; EC 2.5.1.26]
- CS378_22975: FAD-binding oxidoreductase [K00803; EC 2.5.1.26]
- CS378_07235: isocitrate dehydrogenase (NADP(+)) [K00031; EC 1.1.1.42]
- CS378_10765: hydroxymethylglutaryl-CoA lyase [K01640; EC 4.1.3.4]
- CS378_23825: hydroxymethylglutaryl-CoA lyase [K01640; EC 4.1.3.4]
- CS378_09850: catalase HPII [K03781; EC 1.11.1.6]
- CS378_15795: catalase [K03781; EC 1.11.1.6]
- CS378_18690: catalase [K03781; EC 1.11.1.6]
- CS378_09510: superoxide dismutase [K04565; EC 1.15.1.1]
- CS378_18130: superoxide dismutase family protein [K04565; EC 1.15.1.1]
- CS378_17170: superoxide dismutase [K04564; EC 1.15.1.1]

Name of this pathway: Peroxisome - Rhodococcus ruber
KEGG pathway rrz04146
Class: Cellular Processes > Transport and catabolism
